Pathway: Oxidative phosphorylation - Myotis yumanensis (Yuma myotis)
KEGG pathway myum00190
Organism: Myotis yumanensis (Yuma myotis) (Eukaryotes > Animals > Mammals > Chiroptera)
Projected from a reference pathway through KEGG orthologs, so not all of it need apply to this organism.
Class: Metabolism > Energy metabolism

## Reactions
* Succinate + Quinone => Fumarate + Hydroquinone. Quinone + Succinate <=> Hydroquinone + Fumarate (R02164, EC 1.3.5.1). Catalysed by succinate dehydrogenase (ubiquinone) flavoprotein subunit: SDHA (139008598); succinate dehydrogenase (ubiquinone) iron-sulfur subunit: SDHB (139002922); succinate dehydrogenase (ubiquinone) cytochrome b560 subunit: SDHC (138996297); succinate dehydrogenase (ubiquinone) membrane anchor subunit: SDHD (139017519), 139020517.
* Ubiquinone + NADH + H+ => Ubiquinol + NAD+. Ubiquinone + NADH + H+ + 4 H+ <=> Ubiquinol + NAD+ + 4 H+ (R11945, EC 7.1.1.2). Catalysed by NADH dehydrogenase (ubiquinone) Fe-S protein 1: NDUFS1 (139014952); NADH dehydrogenase (ubiquinone) Fe-S protein 2: NDUFS2 (138996280); NADH dehydrogenase (ubiquinone) Fe-S protein 3: NDUFS3 (139018938); NADH dehydrogenase (ubiquinone) Fe-S protein 7: NDUFS7 (139010768); NADH dehydrogenase (ubiquinone) Fe-S protein 8: NDUFS8 (139018830); NADH dehydrogenase (ubiquinone) flavoprotein 1: NDUFV1 (139018821); NADH dehydrogenase (ubiquinone) flavoprotein 2: NDUFV2 (139014018).
* Ubiquinone + Succinate <=> Ubiquinol + Fumarate (R13223, EC 1.3.5.1). Catalysed by succinate dehydrogenase (ubiquinone) flavoprotein subunit: SDHA; succinate dehydrogenase (ubiquinone) iron-sulfur subunit: SDHB.

## Other genes on the map
* UQCRFS1 (138996967): ubiquinol-cytochrome c reductase iron-sulfur subunit [K00411; EC 7.1.1.8]
* CYC1 (138993337): ubiquinol-cytochrome c reductase cytochrome c1 subunit [K00413]
* UQCRC1 (138992430): ubiquinol-cytochrome c reductase core subunit 1 [K00414]
* UQCRC2 (139009402): ubiquinol-cytochrome c reductase core subunit 2 [K00415]
* UQCRH (139003231): ubiquinol-cytochrome c reductase subunit 6 [K00416]
* UQCRB (138993091): cytochrome b-c1 complex subunit 7 [K00417]
* UQCRQ (139011678): ubiquinol-cytochrome c reductase subunit 8 [K00418]
* UQCR10 (138997560): ubiquinol-cytochrome c reductase subunit 9 [K00419]
* UQCR11 (139010785): ubiquinol-cytochrome c reductase subunit 10 [K00420]
* PPA1 (139021987): inorganic pyrophosphatase [K01507; EC 3.6.1.1]
* PPA2 (139022207): inorganic pyrophosphatase [K01507; EC 3.6.1.1]
* ATP4A (138996781): H+/K+-exchanging ATPase subunit alpha [K01542; EC 7.2.2.19]
* ATP4B (139004920): H+/K+-exchanging ATPase subunit beta [K01543; EC 7.2.2.19]
* ATP12A (139006748): non-gastric H+/K+-exchanging ATPase [K01544; EC 7.2.2.19]
* ATP5PB (138996056): F-type H+-transporting ATPase subunit b [K02127]
* ATP5ME (139007838): F-type H+-transporting ATPase subunit e [K02129]
* ATP5MF (139008869): F-type H+-transporting ATPase subunit f [K02130]
* ATP5PF (139004188): F-type H+-transporting ATPase subunit 6 [K02131]
* ATP5F1A (139014187): F-type H+-transporting ATPase subunit alpha [K02132]
* ATP5F1B (139007014): F-type H+-transporting ATPase subunit beta [K02133; EC 7.1.2.2]
* ATP5F1D (139010774): F-type H+-transporting ATPase subunit delta [K02134]
* ATP5F1E (139013587): F-type H+-transporting ATPase subunit epsilon [K02135]
* ATP5F1C (138992719): F-type H+-transporting ATPase subunit gamma [K02136]
* ATP5PO (139004319): F-type H+-transporting ATPase subunit O [K02137]
* ATP5PD (138994594): F-type H+-transporting ATPase subunit d [K02138]
* ATP5MG (139017564): F-type H+-transporting ATPase subunit g [K02140]
* ATP6V1H (138993401): V-type H+-transporting ATPase subunit H [K02144]
* ATP6V1A (139003850): V-type H+-transporting ATPase subunit A [K02145; EC 7.1.2.2]
* ATP6V0D2 (138993110): V-type H+-transporting ATPase subunit d [K02146]
* ATP6V0D1 (138997089): V-type H+-transporting ATPase subunit d [K02146]
* ATP6V1B2 (139011180): V-type H+-transporting ATPase subunit B [K02147]
* ATP6V1B1 (139019987): V-type H+-transporting ATPase subunit B [K02147]
* ATP6V1C1 (138992956): V-type H+-transporting ATPase subunit C [K02148]
* ATP6V1C2 (139019692): V-type H+-transporting ATPase subunit C [K02148]
* ATP6V1D (139012312): V-type H+-transporting ATPase subunit D [K02149]
* ATP6V1E1 (139006724): V-type H+-transporting ATPase subunit E [K02150]
* ATP6V1E2 (139019409): V-type H+-transporting ATPase subunit E [K02150]
* ATP6V1F (139016183): V-type H+-transporting ATPase subunit F [K02151]
* ATP6V1G3 (138999236): V-type H+-transporting ATPase subunit G [K02152]
* ATP6V1G2 (139012718): V-type H+-transporting ATPase subunit G [K02152]
* ATP6V1G1 (139020806): V-type H+-transporting ATPase subunit G [K02152]
* ATP6V0E1 (139010218): V-type H+-transporting ATPase subunit e [K02153]
* ATP6V0E2 (139016551): V-type H+-transporting ATPase subunit e [K02153]
* ATP6V0A1 (138994393): V-type H+-transporting ATPase subunit a [K02154]
* ATP6V0A2 (138997783): V-type H+-transporting ATPase subunit a [K02154]
* ATP6V0A4 (139016234): V-type H+-transporting ATPase subunit a [K02154]
* TCIRG1 (139018826): V-type H+-transporting ATPase subunit a [K02154]
* ATP6V0C (139009157): V-type H+-transporting ATPase 16kDa proteolipid subunit [K02155]
* COX10 (138993674): heme o synthase [K02257; EC 2.5.1.141]
* COX11 (138994273): cytochrome c oxidase assembly protein subunit 11 [K02258]
* COX15 (139021826): heme a synthase [K02259; EC 1.17.99.9]
* COX17 (139003872): cytochrome c oxidase assembly protein subunit 17 [K02260]
* COX4I1 (138997167): cytochrome c oxidase subunit 4 [K02263]
* COX4I2 (139014527): cytochrome c oxidase subunit 4 [K02263]
* COX5A (139020488): cytochrome c oxidase subunit 5a [K02264]
* COX5B (139020168): cytochrome c oxidase subunit 5b [K02265]
* COX6A1 (138997802): cytochrome c oxidase subunit 6a [K02266]
* COX6A2 (139009359): cytochrome c oxidase subunit 6a [K02266]
* COX6B1 (138996961): cytochrome c oxidase subunit 6b [K02267]
* COX6B2 (138999918): cytochrome c oxidase subunit 6b [K02267]
* 139016189: cytochrome c oxidase subunit 6b [K02267]
* COX6C (138992961): cytochrome c oxidase subunit 6c [K02268]
* 139008149: cytochrome c oxidase subunit 6c [K02268]
* COX7A1 (138997059): cytochrome c oxidase subunit 7a [K02270]
* COX7A2 (139012380): cytochrome c oxidase subunit 7a [K02270]
* COX7A2L (139019851): cytochrome c oxidase subunit 7a [K02270]
* 139002152: cytochrome c oxidase subunit 7b [K02271]
* COX7B2 (139007286): cytochrome c oxidase subunit 7b [K02271]
* COX7C (139008733): cytochrome c oxidase subunit 7c [K02272]
* COX8A (139018684): cytochrome c oxidase subunit 8 [K02273]
* ATP6V0B (139003279): V-type H+-transporting ATPase 21kDa proteolipid subunit [K03661]
* NDUFS4 (139008475): NADH dehydrogenase (ubiquinone) Fe-S protein 4 [K03937]
* NDUFS5 (139003204): NADH dehydrogenase (ubiquinone) Fe-S protein 5 [K03938]
* NDUFS6 (139008584): NADH dehydrogenase (ubiquinone) Fe-S protein 6 [K03939]
* NDUFV3 (139004257): NADH dehydrogenase (ubiquinone) flavoprotein 3 [K03944]
* 139006792: NADH dehydrogenase (ubiquinone) 1 alpha subcomplex subunit 1 [K03945]
* NDUFA2 (139010413): NADH dehydrogenase (ubiquinone) 1 alpha subcomplex subunit 2 [K03946]
* NDUFA3 (139000073): NADH dehydrogenase (ubiquinone) 1 alpha subcomplex subunit 3 [K03947]
* COXFA4L2 (139006996): NADH dehydrogenase (ubiquinone) 1 alpha subcomplex subunit 4 [K03948]
* COXFA4 (139016964): NADH dehydrogenase (ubiquinone) 1 alpha subcomplex subunit 4 [K03948]
* NDUFA5 (139016165): NADH dehydrogenase (ubiquinone) 1 alpha subcomplex subunit 5 [K03949]
* NDUFA6 (139007623): NADH dehydrogenase (ubiquinone) 1 alpha subcomplex subunit 6 [K03950]
* NDUFA7 (139011246): NADH dehydrogenase (ubiquinone) 1 alpha subcomplex subunit 7 [K03951]
* NDUFA8 (139020836): NADH dehydrogenase (ubiquinone) 1 alpha subcomplex subunit 8 [K03952]
* NDUFA9 (139006835): NADH dehydrogenase (ubiquinone) 1 alpha subcomplex subunit 9 [K03953]
* NDUFA10 (139015153): NADH dehydrogenase (ubiquinone) 1 alpha subcomplex subunit 10 [K03954]
* NDUFAB1 (139009384): NADH dehydrogenase (ubiquinone) 1 alpha/beta subcomplex 1, acyl-carrier protein [K03955]
* NDUFA11 (139010879): NADH dehydrogenase (ubiquinone) 1 alpha subcomplex subunit 11 [K03956]
* NDUFB2 (139016260): NADH dehydrogenase (ubiquinone) 1 beta subcomplex subunit 2 [K03958]
* NDUFB3 (139014911): NADH dehydrogenase (ubiquinone) 1 beta subcomplex subunit 3 [K03959]
* NDUFB4 (139003879): NADH dehydrogenase (ubiquinone) 1 beta subcomplex subunit 4 [K03960]
* NDUFB5 (139004076): NADH dehydrogenase (ubiquinone) 1 beta subcomplex subunit 5 [K03961]
* NDUFB6 (139021135): NADH dehydrogenase (ubiquinone) 1 beta subcomplex subunit 6 [K03962]
* NDUFB7 (139011005): NADH dehydrogenase (ubiquinone) 1 beta subcomplex subunit 7 [K03963]
* NDUFB8 (139021809): NADH dehydrogenase (ubiquinone) 1 beta subcomplex subunit 8 [K03964]
* NDUFB9 (138993183): NADH dehydrogenase (ubiquinone) 1 beta subcomplex subunit 9 [K03965]
* NDUFB10 (139009187): NADH dehydrogenase (ubiquinone) 1 beta subcomplex subunit 10 [K03966]
* NDUFC1 (139010576): NADH dehydrogenase (ubiquinone) 1 subunit C1 [K03967]
* NDUFC2 (139017373): NADH dehydrogenase (ubiquinone) 1 subunit C2 [K03968]
* 138995397: cytochrome c-like [K08738]
* 139022150: cytochrome c-like [K08738]
* NDUFB11 (139007633): NADH dehydrogenase (ubiquinone) 1 beta subcomplex subunit 11 [K11351]
* NDUFA12 (139005714): NADH dehydrogenase (ubiquinone) 1 alpha subcomplex subunit 12 [K11352]
* NDUFA13 (139011176): NADH dehydrogenase (ubiquinone) 1 alpha subcomplex subunit 13 [K11353]

## Modules complete in this genome
* NADH dehydrogenase (ubiquinone) Fe-S protein/flavoprotein complex, mitochondria (M00143)
* NADH dehydrogenase (ubiquinone) 1 alpha subcomplex (M00146)
* Succinate dehydrogenase (ubiquinone) (M00148)
